# Rhizobium leguminosarum Tp73_4

Carbohydrate-active enzymes of this genome, by CAZy family (locus or protein name [GenBank protein]).
Taxonomy ID: 384
Lineage: cellular organisms; Bacteria; Pseudomonadati; Pseudomonadota; Alphaproteobacteria; Hyphomicrobiales; Rhizobiaceae; Rhizobium/Agrobacterium group; Rhizobium
Glycoside Hydrolases (GH) in 90 proteins; GlycosylTransferases (GT) in 68 proteins; Polysaccharide Lyases (PL) in 2 proteins; Carbohydrate Esterases (CE) in 6 proteins; Carbohydrate-Binding Modules (CBM) in 10 proteins

GH1
  LZK79_21385 [UIK16973.1]
GH2
  LZK79_24885 [UIK20170.1]
  LZK79_14420 [UIK15696.1]
  LZK79_02640 [UIK17972.1]
  LZK79_23560 [UIK17369.1]
  LZK79_21785 [UIK17049.1]
GH3
  LZK79_29740 [UIK21184.1]
  LZK79_10935 (NagZ) [UIK19491.1]
  LZK79_23035 [UIK17278.1]
GH4
  LZK79_30745 [UIK21365.1]
  LZK79_35275 [UIK21570.1]
  LZK79_30720 [UIK21360.1]
GH5
  LZK79_26630 [UIK20460.1]
  LZK79_29950 [UIK21223.1]
  LZK79_01235 [UIK17716.1]
GH8
  LZK79_08875 [UIK19111.1]
GH10
  LZK79_18875 [UIK16518.1]
GH12
  LZK79_27370 [UIK20492.1]
GH13
  LZK79_31985 (TreY) [UIK20995.1]
  LZK79_33500 (TreS) [UIK21939.1]
  LZK79_12455 [UIK15345.1]
  LZK79_18320 [UIK16413.1]
  LZK79_00335 [UIK17552.1]
GH16
  LZK79_19775 [UIK19883.1]
GH19
  LZK79_07735 [UIK18900.1]
GH20
  LZK79_21655 [UIK17024.1]
GH23
  LZK79_10730 [UIK19452.1]
  LZK79_26795 [UIK20225.1]
  LZK79_26815 [UIK20229.1]
  LZK79_08125 [UIK18972.1]
  LZK79_25890 [UIK20359.1]
  LZK79_17170 [UIK16198.1]
  LZK79_17145 [UIK16193.1]
GH24
  LZK79_06755 [UIK18716.1]
  LZK79_27685 [UIK20668.1]
GH25
  LZK79_08345 [UIK19016.1]
  LZK79_13295 [UIK15492.1]
  LZK79_17190 [UIK16202.1]
GH26
  LZK79_03090 [UIK19753.1]
  LZK79_00440 [UIK17572.1]
GH28
  LZK79_33400 [UIK21920.1]
  LZK79_26625 [UIK20459.1]
GH29
  LZK79_28165 [UIK20754.1]
  LZK79_33350 [UIK21911.1]
GH32
  LZK79_32770 [UIK21808.1]
GH33
  LZK79_24765 [UIK20148.1]
GH38
  LZK79_35770 [UIK21661.1]
GH39
  LZK79_28205 [UIK20760.1]
GH42
  LZK79_16040 [UIK15986.1]
  LZK79_19705 [UIK16665.1]
GH43+CBM91
  LZK79_14400 [UIK15693.1]
GH51
  LZK79_30530 [UIK21331.1]
GH63
  LZK79_35330 [UIK21581.1]
GH77
  LZK79_33570 (MalQ) [UIK22141.1]
GH78
  LZK79_28100 [UIK20742.1]
GH88
  LZK79_33270 [UIK21897.1]
GH94
  LZK79_32560 [UIK21100.1]
  LZK79_00360 [UIK17557.1]
GH95
  LZK79_34545 [UIK22123.1]
GH102
  LZK79_00045 [UIK17503.1]
GH103
  LZK79_00695 [UIK17619.1]
  LZK79_17195 [UIK16203.1]
  LZK79_24130 [UIK17471.1]
  LZK79_20950 [UIK16892.1]
GH105
  LZK79_33395 [UIK21919.1]
GH127
  LZK79_28130 [UIK20748.1]
  LZK79_22465 [UIK17173.1]
GH141
  LZK79_24980 [UIK20187.1]
GH144
  LZK79_00355 [UIK17556.1]
  LZK79_23500 [UIK17360.1]
GH151
  LZK79_34525 [UIK22119.1]
GH154
  LZK79_33250 [UIK21893.1]
  LZK79_00455 [UIK17575.1]
GHnc
  LZK79_03980 [UIK18212.1]
  LZK79_03655 (fragment) [UIK18148.1]
  LZK79_15625 [UIK15913.1]
  LZK79_00340 [UIK17553.1]
  LZK79_15630 [UIK15914.1]
  LZK79_03230 [UIK18076.1]
  LZK79_18960 [UIK16531.1]
  LZK79_12450 [UIK15344.1]
GHnc+GH13
  LZK79_33495 [UIK21938.1]
GT1
  LZK79_30230 [UIK21276.1]
  LZK79_31790 [UIK20957.1]
  LZK79_31780 [UIK20955.1]
  LZK79_18940 (fragment) [UIK16528.1]
  LZK79_18935 (fragment) [UIK16527.1]
GT2
  LZK79_28025 [UIK20727.1]
  LZK79_29985 [UIK21230.1]
  LZK79_29960 [UIK21225.1]
  LZK79_26175 (NodC) [UIK20404.1]
  LZK79_04440 [UIK18293.1]
  LZK79_04355 [UIK18278.1]
  LZK79_07955 [UIK18940.1]
  LZK79_24970 [UIK20185.1]
  LZK79_08865 (BcsA) [UIK19109.1]
  LZK79_16570 [UIK16083.1]
  LZK79_18815 [UIK16507.1]
  LZK79_01465 [UIK17757.1]
  LZK79_18795 [UIK16503.1]
  LZK79_18930 [UIK16526.1]
  LZK79_18915 [UIK16523.1]
  LZK79_03095 [UIK18054.1]
  LZK79_18920 [UIK16524.1]
  LZK79_00430 [UIK17570.1]
  LZK79_18805 [UIK16505.1]
  LZK79_18925 [UIK16525.1]
  LZK79_01280 [UIK17724.1]
GT2+CEnc
  LZK79_18800 [UIK16504.1]
GT4
  LZK79_31785 [UIK20956.1]
  LZK79_08960 [UIK19124.1]
  LZK79_24965 [UIK20184.1]
  LZK79_29980 [UIK21229.1]
  LZK79_31695 [UIK20938.1]
  LZK79_24960 [UIK20183.1]
  LZK79_03615 [UIK18142.1]
  LZK79_18880 [UIK16519.1]
  LZK79_19785 [UIK16680.1]
  LZK79_18370 [UIK16423.1]
  LZK79_17710 [UIK16297.1]
  LZK79_19790 [UIK16681.1]
GT5
  LZK79_21130 (GlgA) [UIK16925.1]
GT8
  LZK79_20400 [UIK16789.1]
  LZK79_19830 [UIK16689.1]
  LZK79_17795 [UIK16313.1]
GT19
  LZK79_11520 (LpxB) [UIK19593.1]
GT20
  LZK79_02620 (OtsA) [UIK17969.1]
GT25
  LZK79_06200 (fragment) [UIK18618.1]
GT26
  LZK79_25000 [UIK20188.1]
  LZK79_04055 [UIK18227.1]
GT30
  LZK79_04910 (WaaA) [UIK18383.1]
GT35
  LZK79_21115 [UIK16922.1]
GT51
  LZK79_09400 [UIK19203.1]
  LZK79_07555 [UIK18867.1]
  LZK79_30645 [UIK21347.1]
  LZK79_31980 (PbpC) [UIK20994.1]
  LZK79_00820 [UIK17642.1]
  LZK79_23735 (MtgA) [UIK17403.1]
GT83
  LZK79_07950 [UIK18939.1]
  LZK79_07960 [UIK18941.1]
  LZK79_07945 [UIK18938.1]
GT84+GH189+GH94
  LZK79_23820 [UIK17417.1]
GT102
  LZK79_08770 [UIK19092.1]
GT119
  LZK79_17085 (FtsW) [UIK16182.1]
GT121
  LZK79_24535 [UIK20105.1]
GTnc
  LZK79_05055 [UIK18411.1]
  LZK79_04415 [UIK18288.1]
  LZK79_04460 [UIK18297.1]
  LZK79_19835 [UIK16690.1]
  LZK79_19810 [UIK16685.1]
PL33
  LZK79_33285 [UIK21900.1]
PLnc
  LZK79_24985 [UIK20206.1]
CE4
  LZK79_26180 (NodB) [UIK20405.1]
  LZK79_34580 [UIK22130.1]
  LZK79_18560 (PuuE) [UIK16458.1]
CE9
  LZK79_23605 (NagA) [UIK17377.1]
CE11
  LZK79_17030 (LpxC) [UIK16173.1]
CBM48+GH13
  LZK79_30410 (GlgX) [UIK21309.1]
  LZK79_33565 (TreZ) [UIK21952.1]
  LZK79_33505 (GlgB) [UIK21940.1]
  LZK79_21140 (GlgX) [UIK16927.1]
  LZK79_21120 (GlgB) [UIK16923.1]
CBM50
  LZK79_08300 [UIK19007.1]
  LZK79_10360 [UIK19385.1]
  LZK79_20915 [UIK16885.1]
CBM50+CBM50
  LZK79_10980 [UIK19500.1]